# RNA biosynthesis > RNA polymerase II-dependent transcription > transcription co-activation > MEDIATOR complex > head module > component MED17

Organism: Malus domestica
Source: MapMan bin assignment (PLAZA 5.0)

Genes assigned to this bin (2):
- MD02G1034800
- MD15G1175600

Identifier: 15.3.4.4.1.4
Parent bin: RNA biosynthesis > RNA polymerase II-dependent transcription > transcription co-activation > MEDIATOR complex > head module
